# Arachidonic acid metabolism - Camponotus floridanus (Florida carpenter ant)
KEGG pathway cfo00590
Organism: Camponotus floridanus (Florida carpenter ant) (Eukaryotes > Animals > Insects > Hymenoptera)
Projected from a reference pathway through KEGG orthologs, so not all of it need apply to this organism.
Class: Metabolism > Lipid metabolism

Reactions
* Phosphatidylcholine <=> Arachidonate. Phosphatidylcholine + H2O <=> 1-Acyl-sn-glycero-3-phosphocholine + Arachidonate (R01317, EC 3.1.1.4). Catalysed by secretory phospholipase A2: 105251324, 105253180, 105255245, 105255669, 105256285, 105256610, Pla2 (105257142), GXIVsPLA2 (105259204); phospholipase B1, membrane-associated: 105252117.
* Prostaglandin F2alpha => 15-Keto-prostaglandin F2alpha. Prostaglandin F2alpha + NAD+ <=> 15-Keto-prostaglandin F2alpha + NADH + H+ (R02683, EC 1.1.1.141). Catalysed by 15-hydroxyprostaglandin dehydrogenase (NAD): 105258944.
* Prostaglandin H2 <=> Prostaglandin E2 (R02265, EC 5.3.99.3). Catalysed by microsomal prostaglandin-E synthase 2: Su(P) (105256356); cytosolic prostaglandin-E synthase: p23 (105253133).
* Prostaglandin E2 => (5Z,13E)-11alpha-Hydroxy-9,15-dioxoprost-5,13-dienoate. Prostaglandin E2 + NAD+ <=> (5Z,13E)-11alpha-Hydroxy-9,15-dioxoprost-5,13-dienoate + NADH + H+ (R02580, EC 1.1.1.141). Catalysed by 15-hydroxyprostaglandin dehydrogenase (NAD): 105258944.
* (5Z,13E)-11alpha-Hydroxy-9,15-dioxoprost-5,13-dienoate => (5Z)-11alpha-Hydroxy-9,15-dioxoprostanoate. (5Z)-11alpha-Hydroxy-9,15-dioxoprostanoate + NAD+ <=> (5Z,13E)-11alpha-Hydroxy-9,15-dioxoprost-5,13-dienoate + NADH + H+ (R04556, EC 1.3.1.48). Catalysed by prostaglandin reductase 1: 105248598.
* (5Z,13E)-11alpha-Hydroxy-9,15-dioxoprost-5,13-dienoate => (5Z)-11alpha-Hydroxy-9,15-dioxoprostanoate. (5Z)-11alpha-Hydroxy-9,15-dioxoprostanoate + NADP+ <=> (5Z,13E)-11alpha-Hydroxy-9,15-dioxoprost-5,13-dienoate + NADPH + H+ (R04557, EC 1.3.1.48). Catalysed by prostaglandin reductase 1: 105248598.
* Prostaglandin E2 => Prostaglandin F2alpha. Prostaglandin F2alpha + NADP+ <=> Prostaglandin E2 + NADPH + H+ (R02581, EC 1.1.1.184, 1.1.1.189). Catalysed by carbonyl reductase 1: 105250549.
* Prostaglandin H2 <=> Prostaglandin D2 (R02266, EC 5.3.99.2). Catalysed by prostaglandin-H2 D-isomerase / glutathione transferase: 105256925, 105256926, 105256927, 105256930, 105257576.
* 15(S)-HPETE => (15S)-15-Hydroxy-5,8,11-cis-13-trans-eicosatetraenoate. 2 Glutathione + 15(S)-HPETE <=> Glutathione disulfide + (15S)-15-Hydroxy-5,8,11-cis-13-trans-eicosatetraenoate + H2O (R07035, EC 1.11.1.12). Catalysed by phospholipid-hydroperoxide glutathione peroxidase: 105248391.
* Leukotriene A4 => Leukotriene B4. Leukotriene A4 + H2O <=> Leukotriene B4 (R03057, EC 3.3.2.6). Catalysed by leukotriene-A4 hydrolase: 105253233.
* Leukotriene B4 => 12-Keto-leukotriene B4. Leukotriene B4 + NAD+ <=> 12-Keto-leukotriene B4 + H+ + NADH (R03863, EC 1.3.1.48). Catalysed by prostaglandin reductase 1: 105248598.
* Leukotriene B4 => 12-Keto-leukotriene B4. Leukotriene B4 + NADP+ <=> 12-Keto-leukotriene B4 + H+ + NADPH (R03864, EC 1.3.1.48). Catalysed by prostaglandin reductase 1: 105248598.
* Leukotriene C4 => Leukotriene D4. Leukotriene C4 + H2O <=> Leukotriene D4 + L-Glutamate (R09875, EC 3.4.19.14). Catalysed by gamma-glutamyltranspeptidase / glutathione hydrolase / leukotriene-C4 hydrolase: 105248432, 105250727.
* 5(S)-HPETE => 5(S)-HETE. 2 Glutathione + 5(S)-HPETE <=> Glutathione disulfide + 5(S)-HETE + H2O (R07034, EC 1.11.1.12). Catalysed by phospholipid-hydroperoxide glutathione peroxidase: 105248391.
* 12(S)-HPETE => 12(S)-HETE. 2 Glutathione + 12(S)-HPETE <=> Glutathione disulfide + 12(S)-HETE + H2O (R13043, EC 1.11.1.12). Catalysed by phospholipid-hydroperoxide glutathione peroxidase: 105248391.
